A KEGG organism pathway
Organism: Brucella pinnipedialis B2/94 (Prokaryotes > Bacteria > Alphaproteobacteria > Brucella)
The steps and any description are KEGG's general ones. This genome's genes are matched to them by orthology.

## Reaction sequence 1 (genes listed for only part of it)
Step 1: Palmitoyl-CoA => trans-Hexadec-2-enoyl-CoA. Palmitoyl-CoA + FAD <=> trans-Hexadec-2-enoyl-CoA + FADH2 (R01279, EC 1.3.8.7). Catalysed by acyl-CoA dehydrogenase: BPI_II561, BPI_II855.
Step 2: trans-Hexadec-2-enoyl-CoA <=> (S)-3-Hydroxyhexadecanoyl-CoA. (S)-3-Hydroxyhexadecanoyl-CoA <=> trans-Hexadec-2-enoyl-CoA + H2O (R04738, EC 4.2.1.17). Catalysed by enoyl-CoA hydratase: BPI_I2241, BPI_II220; 3-hydroxyacyl-CoA dehydrogenase / enoyl-CoA hydratase / 3-hydroxybutyryl-CoA epimerase: fadB (BPI_II849).
Step 3: (S)-3-Hydroxyhexadecanoyl-CoA <=> 3-Oxopalmitoyl-CoA. (S)-3-Hydroxyhexadecanoyl-CoA + NAD+ <=> 3-Oxopalmitoyl-CoA + NADH + H+ (R04737, EC 1.1.1.35). Catalysed by 3-hydroxyacyl-CoA dehydrogenase / enoyl-CoA hydratase / 3-hydroxybutyryl-CoA epimerase: fadB; 3-hydroxyacyl-CoA dehydrogenase: BPI_II557.
Step 4: 3-Oxopalmitoyl-CoA <=> Tetradecanoyl-CoA + Acetyl-CoA. Reaction R03991. No gene is listed for this step.
Step 5: Tetradecanoyl-CoA => trans-Tetradec-2-enoyl-CoA. Tetradecanoyl-CoA + FAD <=> trans-Tetradec-2-enoyl-CoA + FADH2 (R03990, EC 1.3.8.7). Catalysed by acyl-CoA dehydrogenase: BPI_II561, BPI_II855.
Step 6: trans-Tetradec-2-enoyl-CoA <=> (S)-3-Hydroxytetradecanoyl-CoA. (S)-3-Hydroxytetradecanoyl-CoA <=> trans-Tetradec-2-enoyl-CoA + H2O (R04740, EC 4.2.1.17). Catalysed by enoyl-CoA hydratase: BPI_I2241, BPI_II220; 3-hydroxyacyl-CoA dehydrogenase / enoyl-CoA hydratase / 3-hydroxybutyryl-CoA epimerase: fadB.
Step 7: (S)-3-Hydroxytetradecanoyl-CoA <=> 3-Oxotetradecanoyl-CoA. (S)-3-Hydroxytetradecanoyl-CoA + NAD+ <=> 3-Oxotetradecanoyl-CoA + NADH (R04739, EC 1.1.1.35). Catalysed by 3-hydroxyacyl-CoA dehydrogenase / enoyl-CoA hydratase / 3-hydroxybutyryl-CoA epimerase: fadB; 3-hydroxyacyl-CoA dehydrogenase: BPI_II557.
Step 8: 3-Oxotetradecanoyl-CoA <=> Lauroyl-CoA + Acetyl-CoA. Reaction R03858. No gene is listed for this step.
Step 9: Lauroyl-CoA => 2-trans-Dodecenoyl-CoA. Lauroyl-CoA + FAD <=> 2-trans-Dodecenoyl-CoA + FADH2 (R03857, EC 1.3.8.7). Catalysed by acyl-CoA dehydrogenase: BPI_II561, BPI_II855.
Step 10: 2-trans-Dodecenoyl-CoA <=> (S)-3-Hydroxydodecanoyl-CoA. (S)-3-Hydroxydodecanoyl-CoA <=> 2-trans-Dodecenoyl-CoA + H2O (R04170, EC 4.2.1.17). Catalysed by enoyl-CoA hydratase: BPI_I2241, BPI_II220; 3-hydroxyacyl-CoA dehydrogenase / enoyl-CoA hydratase / 3-hydroxybutyryl-CoA epimerase: fadB.
Step 11: (S)-3-Hydroxydodecanoyl-CoA <=> 3-Oxododecanoyl-CoA. (S)-3-Hydroxydodecanoyl-CoA + NAD+ <=> 3-Oxododecanoyl-CoA + NADH + H+ (R04741, EC 1.1.1.35). Catalysed by 3-hydroxyacyl-CoA dehydrogenase / enoyl-CoA hydratase / 3-hydroxybutyryl-CoA epimerase: fadB; 3-hydroxyacyl-CoA dehydrogenase: BPI_II557.
Step 12: 3-Oxododecanoyl-CoA <=> Decanoyl-CoA + Acetyl-CoA. Reaction R04742. No gene is listed for this step.
Step 13: Decanoyl-CoA => trans-Dec-2-enoyl-CoA. Decanoyl-CoA + FAD <=> trans-Dec-2-enoyl-CoA + FADH2 (R04754, EC 1.3.8.7). Catalysed by acyl-CoA dehydrogenase: BPI_II561, BPI_II855.
Step 14: trans-Dec-2-enoyl-CoA <=> (S)-Hydroxydecanoyl-CoA. (S)-Hydroxydecanoyl-CoA <=> trans-Dec-2-enoyl-CoA + H2O (R04744, EC 4.2.1.17). Catalysed by enoyl-CoA hydratase: BPI_I2241, BPI_II220; 3-hydroxyacyl-CoA dehydrogenase / enoyl-CoA hydratase / 3-hydroxybutyryl-CoA epimerase: fadB.
Step 15: (S)-Hydroxydecanoyl-CoA <=> 3-Oxodecanoyl-CoA. (S)-Hydroxydecanoyl-CoA + NAD+ <=> 3-Oxodecanoyl-CoA + NADH + H+ (R04743, EC 1.1.1.35). Catalysed by 3-hydroxyacyl-CoA dehydrogenase: BPI_II557.
Step 16: 3-Oxodecanoyl-CoA <=> Octanoyl-CoA + Acetyl-CoA. Reaction R03778. No gene is listed for this step.
Step 17: Octanoyl-CoA => trans-Oct-2-enoyl-CoA. Octanoyl-CoA + FAD <=> trans-Oct-2-enoyl-CoA + FADH2 (R03777, EC 1.3.8.7). Catalysed by acyl-CoA dehydrogenase: BPI_II561, BPI_II855.
Step 18: trans-Oct-2-enoyl-CoA <=> (S)-3-Hydroxyoctanoyl-CoA. (S)-3-Hydroxyoctanoyl-CoA <=> trans-Oct-2-enoyl-CoA + H2O (R04746, EC 4.2.1.17). Catalysed by enoyl-CoA hydratase: BPI_I2241, BPI_II220; 3-hydroxyacyl-CoA dehydrogenase / enoyl-CoA hydratase / 3-hydroxybutyryl-CoA epimerase: fadB.
Step 19: (S)-3-Hydroxyoctanoyl-CoA <=> 3-Oxooctanoyl-CoA. (S)-3-Hydroxyoctanoyl-CoA + NAD+ <=> 3-Oxooctanoyl-CoA + NADH + H+ (R04745, EC 1.1.1.35). Catalysed by 3-hydroxyacyl-CoA dehydrogenase / enoyl-CoA hydratase / 3-hydroxybutyryl-CoA epimerase: fadB; 3-hydroxyacyl-CoA dehydrogenase: BPI_II557.
Step 20: 3-Oxooctanoyl-CoA <=> Hexanoyl-CoA + Acetyl-CoA. Reaction R04747. No gene is listed for this step.
Step 21: Hexanoyl-CoA => trans-Hex-2-enoyl-CoA. Hexanoyl-CoA + FAD <=> trans-Hex-2-enoyl-CoA + FADH2 (R04751, EC 1.3.8.1, 1.3.8.7). Catalysed by butyryl-CoA dehydrogenase: BPI_II429; acyl-CoA dehydrogenase: BPI_II561, BPI_II855.
Step 22: trans-Hex-2-enoyl-CoA <=> (S)-Hydroxyhexanoyl-CoA. (S)-Hydroxyhexanoyl-CoA <=> trans-Hex-2-enoyl-CoA + H2O (R04749, EC 4.2.1.17). Catalysed by enoyl-CoA hydratase: BPI_I2241, BPI_II220; 3-hydroxyacyl-CoA dehydrogenase / enoyl-CoA hydratase / 3-hydroxybutyryl-CoA epimerase: fadB.
Step 23: (S)-Hydroxyhexanoyl-CoA <=> 3-Oxohexanoyl-CoA. (S)-Hydroxyhexanoyl-CoA + NAD+ <=> 3-Oxohexanoyl-CoA + NADH + H+ (R04748, EC 1.1.1.35). Catalysed by 3-hydroxyacyl-CoA dehydrogenase / enoyl-CoA hydratase / 3-hydroxybutyryl-CoA epimerase: fadB; 3-hydroxyacyl-CoA dehydrogenase: BPI_II557.
Step 24: 3-Oxohexanoyl-CoA <=> Butanoyl-CoA + Acetyl-CoA. Acetyl-CoA + Butanoyl-CoA <=> CoA + 3-Oxohexanoyl-CoA (R01177, EC 2.3.1.9). Catalysed by acetyl-CoA C-acetyltransferase: phbA-1 (BPI_I1830), phbA-2 (BPI_II430), BPI_II554.
Step 25: Butanoyl-CoA => Crotonoyl-CoA. Butanoyl-CoA + FAD <=> FADH2 + Crotonoyl-CoA (R01175, EC 1.3.8.1, 1.3.8.7). Catalysed by butyryl-CoA dehydrogenase: BPI_II429; acyl-CoA dehydrogenase: BPI_II561, BPI_II855.
Step 26: Crotonoyl-CoA <=> (S)-3-Hydroxybutanoyl-CoA. (S)-3-Hydroxybutanoyl-CoA <=> Crotonoyl-CoA + H2O (R03026, EC 4.2.1.17). Catalysed by enoyl-CoA hydratase: BPI_I2241, BPI_II220; 3-hydroxyacyl-CoA dehydrogenase / enoyl-CoA hydratase / 3-hydroxybutyryl-CoA epimerase: fadB.
Step 27: (S)-3-Hydroxybutanoyl-CoA <=> Acetoacetyl-CoA. (S)-3-Hydroxybutanoyl-CoA + NAD+ <=> Acetoacetyl-CoA + NADH + H+ (R01975, EC 1.1.1.35). Catalysed by 3-hydroxyacyl-CoA dehydrogenase / enoyl-CoA hydratase / 3-hydroxybutyryl-CoA epimerase: fadB; 3-hydroxyacyl-CoA dehydrogenase: BPI_II557.
Step 28: Acetoacetyl-CoA <=> Acetyl-CoA. 2 Acetyl-CoA <=> CoA + Acetoacetyl-CoA (R00238, EC 2.3.1.9). Catalysed by acetyl-CoA C-acetyltransferase: phbA-1, phbA-2, BPI_II554.

## Further reactions
  Hexadecanoic acid <=> Palmitoyl-CoA. ATP + Hexadecanoic acid + CoA <=> AMP + Palmitoyl-CoA + Diphosphate (R01280, EC 6.2.1.3). Catalysed by long-chain-fatty-acid---CoA ligase: fadD (BPI_I324).
  (S)-3-Hydroxybutanoyl-CoA <=> (R)-3-Hydroxybutanoyl-CoA (R03276, EC 5.1.2.3). Catalysed by 3-hydroxyacyl-CoA dehydrogenase / enoyl-CoA hydratase / 3-hydroxybutyryl-CoA epimerase: fadB.
  Glutaryl-CoA => Crotonoyl-CoA. Glutaryl-CoA + FAD <=> FADH2 + Crotonoyl-CoA + CO2 (R02487, EC 1.3.8.6). Catalysed by glutaryl-CoA dehydrogenase: BPI_I1132.
  Primary alcohol <=> Aldehyde. Primary alcohol + NAD+ <=> Aldehyde + NADH + H+ (R00623, EC 1.1.1.1). Catalysed by alcohol dehydrogenase: BPI_II787, BPI_I888; S-(hydroxymethyl)glutathione dehydrogenase / alcohol dehydrogenase: BPI_I131; alcohol dehydrogenase, propanol-preferring: BPI_I1104, BPI_I205.
  Aldehyde <=> Fatty acid. Aldehyde + NAD+ + H2O <=> Fatty acid + NADH + H+ (R00631, EC 1.2.1.3). Catalysed by aldehyde dehydrogenase (NAD+): BPI_II1069, BPI_II571, BPI_II729.
  Oxidized rubredoxin => Reduced rubredoxin. 2 Reduced rubredoxin + NAD+ + H+ <=> 2 Oxidized rubredoxin + NADH (R02000, EC 1.18.1.3). Catalysed by 3-phenylpropionate/trans-cinnamate dioxygenase ferredoxin reductase component: BPI_II782.

Name of this pathway: Fatty acid degradation - Brucella pinnipedialis B2/94
KEGG pathway bpp00071
Class: Metabolism > Lipid metabolism

## Modules complete in this genome
  beta-Oxidation, acyl-CoA synthesis (M00086)
